# 18 > 4 > 1 > 33 > 2

Organism: Solanum tuberosum
Source: MapMan bin assignment (Mercator4 v7, UniTato)

Genes assigned to this bin (1):
- Soltu.DM.05G007910

Identifier: 18.4.1.33.2
Parent bin: 18 > 4 > 1 > 33
